# Two-component system - Bifidobacterium eulemuris
KEGG pathway beu02020
Organism: Bifidobacterium eulemuris (Prokaryotes > Bacteria > Actinomycetota > Bifidobacterium)
Genes are placed on KEGG's reference pathway by orthology. The organism may not use every step.
Class: Environmental Information Processing > Signal transduction

Two-component signal transduction systems enable bacteria to sense, respond, and adapt to changes in their environment or in their intracellular state. Each two-component system consists of a sensor protein-histidine kinase (HK) and a response regulator (RR). In the prototypical two-component pathway, the sensor HK phosphorylates its own conserved His residue in response to a signal(s) in the environment. Subsequently, the phosphoryl group of HK is transferred onto a specific Asp residue on the RR. The activated RR can then effect changes in cellular physiology, often by regulating gene expression. Two-component pathways thus often enable cells to sense and respond to stimuli by inducing changes in transcription.

## Interactions and regulation (reference wiring, genes placed by orthology)
- Orthophosphate is linked to BE0216_04890 [senX3]/BE0216_05645 [senX3] (relation type not given).
- Potassium cation activates BE0216_06900 [kdpD].

## Genes
- kdpA (BE0216_06915): potassium-transporting ATPase potassium-binding subunit [K01546]
- kdpB (BE0216_06910): potassium-transporting ATPase subunit KdpB [K01547; EC 7.2.2.6]
- kdpC (BE0216_06905): potassium-transporting ATPase KdpC subunit [K01548]
- glnA (BE0216_03170): type I glutamate--ammonia ligase [K01915; EC 6.3.1.2]
- BE0216_11160: glutamine synthetase [K01915; EC 6.3.1.2]
- pstS (BE0216_05635): phosphate ABC transporter substrate-binding protein PstS [K02040]
- tadA (BE0216_08405): Flp pilus assembly complex ATPase component TadA [K02283; EC 7.4.2.8]
- dnaA (BE0216_07625): chromosomal replication initiator protein [K02313]
- BE0216_01970: M15 family metallopeptidase [K07260; EC 3.4.17.14]
- BE0216_06900: sensor histidine kinase KdpD [K07646; EC 2.7.13.3]
- BE0216_04890: ATPase [K07768; EC 2.7.13.3]
- BE0216_05645: ATP-binding protein [K07768; EC 2.7.13.3]
- BE0216_09940: Crp/Fnr family transcriptional regulator [K10914]
- BE0216_01980: HAMP domain-containing histidine kinase [K18350; EC 2.7.13.3]
- BE0216_04840: low molecular weight phosphotyrosine protein phosphatase [K25307; EC 3.1.3.48]
- BE0216_09795: low molecular weight phosphatase family protein [K25307; EC 3.1.3.48]
